Pathway: Biosynthesis of unsaturated fatty acids - Pseudomonas abietaniphila
KEGG pathway pabn01040
Organism: Pseudomonas abietaniphila (Prokaryotes > Bacteria > other Gammaproteobacteria > Pseudomonas)
Genes are placed on KEGG's reference pathway by orthology. The organism may not use every step.
Only part of this genome's gene assignments is listed here.
Class: Metabolism > Lipid metabolism

Reactions
* Palmitoyl-CoA => Hexadecanoic acid. Palmitoyl-CoA + H2O <=> CoA + Hexadecanoic acid (R01274, EC 3.1.2.20). Catalysed by acyl-CoA thioesterase II: tesB (ABDX87_17995).
* Stearoyl-CoA => Oleoyl-CoA. Stearoyl-CoA + 2 Ferrocytochrome b5 + Oxygen + 2 H+ <=> Oleoyl-CoA + 2 Ferricytochrome b5 + 2 H2O (R02222, EC 1.14.19.1). Catalysed by stearoyl-CoA desaturase (Delta-9 desaturase): desA (ABDX87_12935).
* Palmitoyl-CoA => Palmitoleoyl-CoA. Palmitoyl-CoA + 2 Ferrocytochrome b5 + Oxygen + 2 H+ <=> Palmitoleoyl-CoA + 2 Ferricytochrome b5 + 2 H2O (R12173, EC 1.14.19.1). Catalysed by stearoyl-CoA desaturase (Delta-9 desaturase): desA.
